Organism: archaeon GW2011 AR15, genome GCA_000830295.1 (Other_Archaea); 1 of 14 orthologous groups of one pathway present.

- GlnS, Glutamyl-tRNA synthetase (COG0008; EC 6.1.1.17): QT06_C0001G1186 (AJF62011.1, 560 aa)
  tRNA(Glu) + L-glutamate + ATP = L-glutamyl-tRNA(Glu) + AMP + diphosphate
Not found in this genome: HemA (COG0373), HemL (COG0001), HemB (COG0113), HemC (COG0181), HemD (COG1587), HemE (COG0407), HemF (COG0408), HemN (COG0635), FldA (COG0716), HemY (COG1232), HemJ (COG1981), HemH (COG0276), CysG2 (COG1648)

Pathway or system: Heme biosynthesis.
